Glycerolipid metabolism in Synergistetes bacterium SGP1
Subsystem of Path2Models BMID000000142730, a genome-scale metabolic model of Synergistetes bacterium SGP1. It holds 5 reactions and 3 genes.
The model assigns no subsystems; reactions are grouped by the KEGG pathway of their KEGG reaction, so a group may be only a fragment of its pathway. Arrows are two-way because the pipeline did not curate directions.

1. acyl-CoA:sn-glycerol-3-phosphate 1-O-acyltransferase, EC 2.3.1.15
   CoA + 1-acyl-sn-glycerol 3-phosphate ⇌ acyl-CoA + sn-glycerol 3-phosphate(2-)  (intracellular)
   Genes: SY1_06780
   KEGG R00851

2. ATP:glycerol 3-phosphotransferase, EC 2.7.1.30
   H(+) + sn-glycerol 3-phosphate(2-) + ADP ⇌ ATP + alditol  (intracellular)
   Genes: SY1_08440
   KEGG R00847

3. glycerol:NAD+ 2-oxidoreductase, EC 1.1.1.1, 1.1.1.14, 1.1.1.287, 1.1.1.6, 1.1.99.22
   H(+) + NADH(2-) + glycerone ⇌ NAD(+) + alditol  (intracellular)
   Genes: SY1_14930
   KEGG R01034

4. glycerol:NADP+ 2-oxidoreductase (glycerone-forming), EC 1.1.1.-, 1.1.1.156
   H(+) + glycerone + NADPH ⇌ NADP(+) + alditol  (intracellular)
   Genes: SY1_14930
   KEGG R01039

5. sn-glycerol-3-phosphate phosphohydrolase, EC 3.1.3.21
   H2O + sn-glycerol 3-phosphate(2-) ⇌ alditol + phosphate  (intracellular)
   Genes: SY1_08440
   KEGG R00841

Genes: SY1_06780, SY1_08440, SY1_14930